Organism: Rhodopirellula islandica. Proteins placed by automatic annotation (unreviewed entries).

Sub-pathway: agmatine from L-arginine
Step 1 of 1: arginine decarboxylase (EC 4.1.1.19). Genes: speA (RISK_003538, A0A0J1EG41)
  L-arginine + H(+) = agmatine + CO2 [RHEA:17641]

Pathway: agmatine biosynthesis (amine and polyamine biosynthesis) in Rhodopirellula islandica.
